A KEGG organism pathway
Organism: Psychroflexus sp. ALD_RP9 (Prokaryotes > Bacteria > Bacteroidota > Psychroflexus)
Derived from the reference map by orthology, which does not show that the pathway is active here.
Only part of this genome's gene assignments is listed here.

Interactions and regulation (reference wiring, genes placed by orthology)
Key: -> activation, -| inhibition, => induced expression, =| repressed expression, --- binding, -+- dissociation, ..> indirect effect, -/- lost interaction, ... state change.
Lipopolysaccharide is linked to IMZ30_07935 [wzt] (relation type not given)
Lipopolysaccharide is linked to the complex of lptB + IMZ30_08345 [lptG] (relation type not given)

Genes
lptB (IMZ30_08325): LPS export ABC transporter ATP-binding protein [K06861; EC 7.5.2.5]
IMZ30_07935: ABC transporter ATP-binding protein [K09691; EC 7.5.2.14]
IMZ30_10455: ABC transporter ATP-binding protein [K11085; EC 7.5.2.6]
IMZ30_08345: LptF/LptG family permease [K11720]

Name of this pathway: ABC transporters - Psychroflexus sp. ALD_RP9
KEGG pathway psyd02010
Class: Environmental Information Processing > Membrane transport
